formaldehyde oxidation II (glutathione-dependent)

Organism: Aquilegia coerulea
Source: AcoeruleaCyc enzyme list, placed on PMN pathways by enzyme name (computationally predicted pathway/genome database)

Identifier: PWY-1801
Synonyms: formaldehyde oxidation II (GSH-dependent)
Pathway class: Formaldehyde Oxidation
Evidence in the reference record: experimental

Summary (from the reference record of this pathway):
This pathway is required for the detoxification of formaldehyde and occurs in both bacteria and eukaryotes. Two enzymes involved in this pathway have been characterized in Arabidopsis thaliana: S-formylglutathione hydrolase [PMID 11888210] and glutathione-dependent formaldehyde dehydrogenase [PMID 8944774, 17087482].

Reactions in order:
1. formaldehyde + glutathione => S-(hydroxymethyl)glutathione (EC 4.4.1.22; RXN-2961; spontaneous)
2. S-(hydroxymethyl)glutathione + NAD(P)+ => S-formylglutathione + NAD(P)H + H+ (EC 1.1.1.284; RXN-2962)
   enzyme: S-(hydroxymethyl)glutathione dehydrogenase, encoded by Aqcoe5G187700, Aqcoe5G010600, Aqcoe5G332600, Aqcoe7G219900
3. S-formylglutathione + H2O => H+ + formate + glutathione (EC 3.1.2.12; S-FORMYLGLUTATHIONE-HYDROLASE-RXN)
   enzyme: S-formylglutathione hydrolase, encoded by Aqcoe2G026100

Genes (5): Aqcoe5G187700, Aqcoe5G010600, Aqcoe5G332600, Aqcoe7G219900, Aqcoe2G026100
